A6KMN9
Organism: Rattus norvegicus (translated from human by orthology)
Identifier: A6KMN9

Regulation collected from pathway and interaction resources:
1. Tp53 (Cellular tumor antigen p53) regulates transcription of A6KMN9 [HOCOMOCO, PAZAR, DoRothEA confidence C; PMID 21394211]
2. Binding partners, no direction known: A0A0G2JXZ6 [HuRI, IntAct; PMID 27107012, 32296183]; A0A8I6GAS1 [HuRI, IntAct; PMID 25416956, 29892012, 32296183]; A6HIY5 [HuRI, IntAct; PMID 25416956, 29892012, 32296183]; A6JK76 [HuRI, IntAct; PMID 25416956, 29892012, 32296183]; A6K0P9 [HuRI, IntAct; PMID 25416956, 29892012, 31515488, 32296183]; Adamtsl4 [HuRI, IntAct; PMID 25416956, 32296183]; D3ZNY7 [HuRI, IntAct; PMID 25416956, 29892012, 32296183]; ENSRNOG00000068861 [HuRI, IntAct; PMID 25416956, 29892012, 32296183]; Krtap1-1 [HuRI, IntAct; PMID 27107012, 32296183]; Krtap1-3 [HuRI, IntAct; PMID 27107012, 32296183]; Krtap1-5 [HuRI, IntAct; PMID 27107012, 32296183]; Krtap10-1 [HuRI, IntAct; PMID 25416956, 29892012, 32296183]; Krtap10-10l2 [HuRI, IntAct; PMID 25416956, 29892012, 32296183]; Krtap10-1l1 [HuRI, IntAct; PMID 25416956, 29892012, 32296183]; Krtap10-8l1 [HuRI, IntAct; PMID 25416956, 29892012, 32296183]; Krtap10-9 [HuRI, IntAct; PMID 25416956, 29892012, 32296183]; Krtap3-2 [HuRI, IntAct; PMID 25416956, 29892012, 31515488, 32296183]; LOC100909494 [HuRI, IntAct; PMID 25416956, 29892012, 32296183]; Rgs20 [HuRI, IntAct; PMID 25416956, 29892012, 31515488, 32296183]